# Carbapenem biosynthesis - Vibrio sinaloensis
KEGG pathway vsi00332
Organism: Vibrio sinaloensis (Prokaryotes > Bacteria > other Gammaproteobacteria > Vibrio)
The steps and any description are KEGG's general ones. This genome's genes are matched to them by orthology.
Only part of this genome's gene assignments is listed here.
Class: Metabolism > Biosynthesis of other secondary metabolites

## Reactions
- L-Glutamate => L-Glutamyl 5-phosphate. ATP + L-Glutamate <=> ADP + L-Glutamyl 5-phosphate (R00239, EC 2.7.2.11). Catalysed by glutamate 5-kinase: proB (MTO69_03050).
- L-Glutamyl 5-phosphate => L-Glutamate 5-semialdehyde. L-Glutamate 5-semialdehyde + Orthophosphate + NADP+ <=> L-Glutamyl 5-phosphate + NADPH + H+ (R03313, EC 1.2.1.41). Catalysed by glutamate-5-semialdehyde dehydrogenase: MTO69_03055.
